# External stimuli response > pathogen > effector-triggered immunity (ETI) network > RIN4-RPM1 immune signalling > RPM1-interacting factor (RIN4)

Organism: Brassica rapa
Source: MapMan bin assignment (PLAZA 5.0)

Genes assigned to this bin (1):
- BraA03t13533Z

Identifier: 26.9.2.2.2
Parent bin: External stimuli response > pathogen > effector-triggered immunity (ETI) network > RIN4-RPM1 immune signalling
